Histidine metabolism in Sporosarcina psychrophila DSM 6497
Subsystem of EMBL GEMs Sporosarcina psychrophila DSM 6497, a genome-scale metabolic model of Sporosarcina psychrophila DSM 6497. It holds 14 reactions and 16 genes.
The model file names no subsystems; reactions are grouped by the subsystem or pathway that their identifiers have in BiGG, VMH, KEGG or MetaCyc, so a group may be only a fragment of its pathway.

- Allantoate + H2O <-> (-)-Ureidoglycolate + Urea in the cytosol. Allantoate amidinohydrolase  reversible (EC 3.5.3.4), encoded by WP_067204604.1.
- 1-(5-Phosphoribosyl)-5-[(5-phosphoribosylamino)methylideneamino]imidazole-4-carboxamide <-> 5-[(5-phospho-1-deoxyribulos-1-ylamino)methylideneamino]-1-(5-phosphoribosyl)imidazole-4-carboxamide in the cytosol. 1-(5-phosphoribosyl)-5-[(5-phosphoribosylamino)methylideneamino)imidazole-4-carboxamide isomerase (EC 5.3.1.16), encoded by WP_067207084.1.
- L-Glutamine + 5-[(5-phospho-1-deoxyribulos-1-ylamino)methylideneamino]-1-(5-phosphoribosyl)imidazole-4-carboxamide -> 5-Amino-1-(5-Phospho-D-ribosyl)imidazole-4-carboxamide + D-erythro-1-(Imidazol-4-yl)glycerol 3-phosphate + L-Glutamate + H+ in the cytosol. Imidazole-glycerol-3-phosphate synthase (EC 4.1.3.-), encoded by WP_067207087.1.
- D-erythro-1-(Imidazol-4-yl)glycerol 3-phosphate -> H2O + 3-(Imidazol-4-yl)-2-oxopropyl phosphate in the cytosol. Imidazoleglycerol-phosphate dehydratase (EC 4.2.1.19), encoded by WP_067207081.1.
- L-Glutamate + 3-(Imidazol-4-yl)-2-oxopropyl phosphate -> 2-Oxoglutarate + L-Histidinol phosphate in the cytosol. Histidinol-phosphate transaminase (EC 2.6.1.9), encoded by WP_067207093.1.
- H2O + L-Histidinol phosphate -> L-Histidinol + Phosphate in the cytosol. Histidinol-phosphatase (EC 3.1.3.15), encoded by WP_067207072.1.
- H2O + L-Histidinol + 2 NAD+ -> 3 H+ + L-Histidine + 2 NADH in the cytosol. Histidinol dehydrogenase (EC 1.1.1.23), encoded by WP_067204627.1 or WP_067207078.1.
- L-Histidine -> Ammonium + Urocanate in the cytosol. Histidase r (EC 4.3.1.3), encoded by WP_067206280.1.
- H2O + Urocanate -> 4-Imidazolone-5-propanoate in the cytosol. Urocanase (EC 4.2.1.49), encoded by WP_067206274.1 or WP_067212690.1.
- H2O + 4-Imidazolone-5-propanoate -> H+ + N-Formimidoyl-L-glutamate in the cytosol. Imidazolonepropionase (EC 3.5.2.7), encoded by WP_067212687.1.
- H+ + H2O + N-Formimidoyl-L-glutamate -> L-Glutamate + Formamide in the cytosol. Formimidoylglutamase (EC 3.5.3.8), encoded by WP_067213407.1.
- ATP + Alpha-D-Ribose 5-phosphate <-> AMP + H+ + 5-Phospho-alpha-D-ribose 1-diphosphate in the cytosol. Phosphoribosylpyrophosphate synthetase (EC 2.7.6.1), encoded by WP_067213745.1.
- ATP + 5-Phospho-alpha-D-ribose 1-diphosphate -> Diphosphate + 1-(5-Phosphoribosyl)-ATP in the cytosol. ATP phosphoribosyltransferase (EC 2.4.2.17), encoded by WP_067207076.1.
- H2O + 1-(5-Phosphoribosyl)-ATP -> H+ + Diphosphate + 1-(5-Phosphoribosyl)-AMP in the cytosol. Phosphoribosyl-ATP pyrophosphatase (EC 3.6.1.31), encoded by WP_067207090.1.

Genes: WP_067204604.1, WP_067207076.1, WP_067213407.1, WP_067206280.1, WP_067204627.1, WP_067207078.1, WP_067207072.1, WP_067207093.1, WP_067207087.1, WP_067207081.1, WP_067212687.1, WP_067207090.1, WP_067207084.1, WP_067213745.1, WP_067206274.1, WP_067212690.1